GMP biosynthesis in Burkholderia reimsis

Class: Purine metabolism. Proteins placed by automatic annotation (unreviewed entries).

Sub-pathway: GMP from XMP (L-Gln route)
Step 1 of 1: GMP synthase (glutamine-hydrolyzing) (EC 6.3.5.2). Genes: guaA (DPV79_07070, A0A365QZP6)
  XMP + L-glutamine + ATP + H2O = GMP + L-glutamate + AMP + diphosphate + 2 H(+) [RHEA:11680]
